Pathway: Glycine, serine and threonine metabolism - Thermoplasma acidophilum
KEGG pathway tac00260
Organism: Thermoplasma acidophilum (Prokaryotes > Archaea > Thermoplasmatota > Thermoplasma)
Genes are placed on KEGG's reference pathway by orthology. The organism may not use every step.
Class: Metabolism > Amino acid metabolism

Serine is derived from 3-phospho-D-glycerate, an intermediate of glycolysis, and glycine is derived from serine. Threonine is an essential amino acid, which animals cannot synthesize. In bacteria and plants, threonine is derived from aspartate.

Threonine biosynthesis, aspartate => homoserine => threonine (module M00018, complete in this genome):
1) L-Aspartate => 4-Phospho-L-aspartate. ATP + L-Aspartate <=> ADP + 4-Phospho-L-aspartate (R00480, EC 2.7.2.4). Catalysed by aspartate kinase: Ta0364.
2) 4-Phospho-L-aspartate => L-Aspartate 4-semialdehyde. L-Aspartate 4-semialdehyde + Orthophosphate + NADP+ <=> 4-Phospho-L-aspartate + NADPH + H+ (R02291, EC 1.2.1.11). Catalysed by aspartate-semialdehyde dehydrogenase: Ta0363.
3) L-Aspartate 4-semialdehyde <=> L-Homoserine. L-Homoserine + NAD+ <=> L-Aspartate 4-semialdehyde + NADH + H+ (R01773, EC 1.1.1.3). Catalysed by homoserine dehydrogenase: Ta1179. Alternatively: L-Homoserine + NADP+ <=> L-Aspartate 4-semialdehyde + NADPH + H+ (R01775, EC 1.1.1.3). Catalysed by homoserine dehydrogenase: Ta1179.
4) L-Homoserine => O-Phospho-L-homoserine. ATP + L-Homoserine <=> ADP + O-Phospho-L-homoserine (R01771, EC 2.7.1.39). Catalysed by homoserine kinase: Ta0530.
5) O-Phospho-L-homoserine => L-Threonine. O-Phospho-L-homoserine + H2O <=> L-Threonine + Orthophosphate (R01466, EC 4.2.3.1). Catalysed by threonine synthase: Ta0026, Ta0495.

Glycine cleavage system (module M00621, complete in this genome):
1) Glycine + Lipoylprotein <=> [Protein]-S8-aminomethyldihydrolipoyllysine + CO2 (R03425, EC 1.4.4.2). Catalysed by glycine cleavage system P protein (glycine dehydrogenase) subunit 1: Ta1358; glycine cleavage system P protein (glycine dehydrogenase) subunit 2: Ta1357.
2) [Protein]-S8-aminomethyldihydrolipoyllysine + Tetrahydrofolate <=> Dihydrolipoylprotein + 5,10-Methylenetetrahydrofolate + Ammonia (R04125, EC 2.1.2.10). Catalysed by glycine cleavage system T protein (aminomethyltransferase): Ta0010.
3) Dihydrolipoylprotein => Lipoylprotein. Dihydrolipoylprotein + NAD+ <=> Lipoylprotein + NADH + H+ (R03815, EC 1.8.1.4). Catalysed by dihydrolipoyl dehydrogenase: Ta0208, Ta1435.
4) From the substrate of step 2: Glycine + Tetrahydrofolate => Ammonia + 5,10-Methylenetetrahydrofolate. Glycine + Tetrahydrofolate + NAD+ <=> 5,10-Methylenetetrahydrofolate + Ammonia + CO2 + NADH + H+ (R01221, EC 1.4.1.27). Catalysed by glycine cleavage system P protein (glycine dehydrogenase) subunit 1: Ta1358; glycine cleavage system P protein (glycine dehydrogenase) subunit 2: Ta1357; dihydrolipoyl dehydrogenase: Ta0208, Ta1435; glycine cleavage system T protein (aminomethyltransferase): Ta0010; glycine cleavage system H protein: Ta1366.

Further reactions:
- Glycine <=> L-Serine. 5,10-Methylenetetrahydrofolate + Glycine + H2O <=> Tetrahydrofolate + L-Serine (R00945, EC 2.1.2.1). Catalysed by glycine hydroxymethyltransferase: Ta0811, Ta1509.
- L-Serine => Pyruvate. L-Serine <=> Pyruvate + Ammonia (R00220, EC 4.3.1.19). Catalysed by threonine dehydratase: Ta0113.
- O-Phospho-L-serine => L-Serine. O-Phospho-L-serine + H2O <=> L-Serine + Orthophosphate (R00582, EC 3.1.3.3). Catalysed by phosphoserine phosphatase: Ta0936.
- L-Cystathionine <=> L-Cysteine. L-Cystathionine + H2O <=> L-Cysteine + Ammonia + 2-Oxobutanoate (R01001, EC 4.4.1.1). Catalysed by cystathionine gamma-lyase: Ta0080.
- Glycine <=> L-2-Amino-3-oxobutanoic acid. Acetyl-CoA + Glycine <=> CoA + L-2-Amino-3-oxobutanoic acid (R00371, EC 2.3.1.29). Catalysed by glycine C-acetyltransferase: Ta1189.
- L-Threonine => 2-Oxobutanoate. L-Threonine <=> 2-Oxobutanoate + Ammonia (R00996, EC 4.3.1.19). Catalysed by threonine dehydratase: Ta0113.
- L-Serine => L-Tryptophan. L-Serine + Indoleglycerol phosphate <=> L-Tryptophan + D-Glyceraldehyde 3-phosphate + H2O (R02722, EC 4.2.1.20). Catalysed by tryptophan synthase alpha chain: Ta0803; tryptophan synthase beta chain: Ta0669.
- D-Glycerate => 2-Phospho-D-glycerate. D-Glycerate + ATP <=> 2-Phospho-D-glycerate + ADP (R08572, EC 2.7.1.165). Catalysed by glycerate 2-kinase: Ta0453.
- 2-Phospho-D-glycerate <=> 3-Phospho-D-glycerate (R01518, EC 5.4.2.11, 5.4.2.12). Catalysed by 2,3-bisphosphoglycerate-dependent phosphoglycerate mutase: Ta0823, Ta1347; 2,3-bisphosphoglycerate-independent phosphoglycerate mutase: Ta0413.

Modules complete in this genome:
- Threonine biosynthesis, aspartate => homoserine => threonine (M00018)
- Glycine cleavage system (M00621)
